Glycine biosynthesis in Pseudoalteromonas porphyrae

Class: Amino-acid biosynthesis. Proteins placed by automatic annotation (unreviewed entries).

Sub-pathway: glycine from L-serine
Step 1 of 1: glycine hydroxymethyltransferase (EC 2.1.2.1). Genes: glyA (ADS77_15530, A0A0N1MU53)
  (6R)-5,10-methylene-5,6,7,8-tetrahydrofolate + glycine + H2O = (6S)-5,6,7,8-tetrahydrofolate + L-serine [RHEA:15481]
